Serine biosynthesis in Rhizobacter gummiphilus NS21

Genome GCF_002116905.1 (Betaproteobacteria); 4 of 4 orthologous groups present.

- SerA, Phosphoglycerate dehydrogenase (COG0111; EC 1.1.1.95): A4W93_RS00725 (WP_085748786.1, 410 aa), A4W93_RS03820 (WP_085749345.1, 339 aa), A4W93_RS04640 (WP_085749501.1, 308 aa), A4W93_RS07545 (WP_085754072.1, 307 aa), A4W93_RS09715 (WP_085750422.1, 336 aa), A4W93_RS15280 (WP_157782165.1, 327 aa), A4W93_RS20660 (WP_085752401.1, 325 aa)
  (2R)-3-phosphoglycerate + NAD(+) = 3-phosphooxypyruvate + NADH + H(+)
- SerC, Phosphoserine aminotransferase (COG1932; EC 2.6.1.52): A4W93_RS08260 (WP_085750165.1, 368 aa)
  (1) O-phospho-L-serine + 2-oxoglutarate = 3-phosphooxypyruvate + L-glutamate. (2) 4-(phosphooxy)-L-threonine + 2-oxoglutarate = (R)-3-hydroxy-2-oxo-4-phosphooxybutanoate + L-glutamate
- SerB, Phosphoserine phosphatase (COG0560; EC 3.1.3.3): A4W93_RS15595 (WP_085751477.1, 232 aa), A4W93_RS18280 (WP_085751966.1, 224 aa), A4W93_RS28540 (WP_085753830.1, 336 aa)
  (1) O-phospho-L-serine + H2O = L-serine + phosphate. (2) O-phospho-D-serine + H2O = D-serine + phosphate
- GlyA, Glycine/serine hydroxymethyltransferase (COG0112; EC 2.1.2.1): A4W93_RS19850 (WP_085752254.1, 416 aa)
  (6R)-5,10-methylene-5,6,7,8-tetrahydrofolate + glycine + H2O = (6S)-5,6,7,8-tetrahydrofolate + L-serine
